Organism: Trochodendron aralioides
Source: MapMan bin assignment (PLAZA 5.0)

Genes assigned to this bin (2):
- TAR374G0524
- TAR622G0609

MapMan bin: Vesicle trafficking > post-Golgi trafficking > vesicle tethering > RAB5-RAB7-dependent pathway > RAB5 plant-specific effector (PUF2)
Identifier: 22.3.4.5.4
Parent bin: Vesicle trafficking > post-Golgi trafficking > vesicle tethering > RAB5-RAB7-dependent pathway
